Biotin metabolism - Hymenobacter jejuensis
KEGG pathway hyj00780
Organism: Hymenobacter jejuensis (Prokaryotes > Bacteria > Bacteroidota > Hymenobacter)
Genes are placed on KEGG's reference pathway by orthology. The organism may not use every step.
Class: Metabolism > Metabolism of cofactors and vitamins

Biotin biosynthesis, pimeloyl-ACP/CoA => biotin (module M00123, complete in this genome)
Step 1: Pimeloyl-[acyl-carrier protein] => 8-Amino-7-oxononanoate. Pimeloyl-[acyl-carrier protein] + L-Alanine <=> 8-Amino-7-oxononanoate + Acyl-carrier protein + CO2 (R10124, EC 2.3.1.47). Catalysed by 8-amino-7-oxononanoate synthase: FHG12_08535, FHG12_01525.
Step 2: New starting compound: Pimeloyl-CoA => 8-Amino-7-oxononanoate. Pimeloyl-CoA + L-Alanine <=> 8-Amino-7-oxononanoate + CoA + CO2 (R03210, EC 2.3.1.47). Catalysed by 8-amino-7-oxononanoate synthase: FHG12_08535, FHG12_01525.
Step 3: 8-Amino-7-oxononanoate => 7,8-Diaminononanoate. S-Adenosyl-L-methionine + 8-Amino-7-oxononanoate <=> S-Adenosyl-4-methylthio-2-oxobutanoate + 7,8-Diaminononanoate (R03231, EC 2.6.1.62). Catalysed by adenosylmethionine---8-amino-7-oxononanoate aminotransferase: bioA (FHG12_01535).
Step 4: 7,8-Diaminononanoate => Dethiobiotin. ATP + 7,8-Diaminononanoate + CO2 <=> ADP + Orthophosphate + Dethiobiotin (R03182, EC 6.3.3.3). Catalysed by dethiobiotin synthetase: bioD (FHG12_01530).
Step 5: Dethiobiotin => Biotin. Dethiobiotin + Sulfur donor + 2 S-Adenosyl-L-methionine + 2 e- + 2 H+ <=> Biotin + 2 L-Methionine + 2 5'-Deoxyadenosine (R01078, EC 2.8.1.6). Catalysed by biotin synthase: bioB (FHG12_01520).

Pimeloyl-ACP biosynthesis, BioC-BioH pathway, malonyl-ACP => pimeloyl-ACP (module M00572, partly present)
Step 1: Malonyl-[acyl-carrier protein] => Malonyl-[acp] methyl ester. Reaction R09543. No gene is listed for this step.
Step 2: Malonyl-[acp] methyl ester => 3-Ketoglutaryl-[acp] methyl ester. Malonyl-[acp] methyl ester + Malonyl-[acyl-carrier protein] <=> 3-Ketoglutaryl-[acp] methyl ester + CO2 + Acyl-carrier protein (R10115, EC 2.3.1.179). Catalysed by 3-oxoacyl-[acyl-carrier-protein] synthase II: fabF (FHG12_04375), FHG12_01540.
Step 3: 3-Ketoglutaryl-[acp] methyl ester => 3-Hydroxyglutaryl-[acp] methyl ester. 3-Ketoglutaryl-[acp] methyl ester + NADPH + H+ <=> 3-Hydroxyglutaryl-[acp] methyl ester + NADP+ (R10116, EC 1.1.1.100). Catalysed by 3-oxoacyl-[acyl-carrier protein] reductase: fabG (FHG12_03065), FHG12_07385, FHG12_19510, fabG (FHG12_01070).
Step 4: 3-Hydroxyglutaryl-[acp] methyl ester => Enoylglutaryl-[acp] methyl ester. Reaction R10117. No gene is listed for this step.
Step 5: Enoylglutaryl-[acp] methyl ester => Glutaryl-[acp] methyl ester. Enoylglutaryl-[acp] methyl ester + NADPH + H+ <=> Glutaryl-[acp] methyl ester + NADP+ (R10118, EC 1.3.1.10). Catalysed by enoyl-[acyl-carrier protein] reductase I: FHG12_03940.
Step 6: Glutaryl-[acp] methyl ester => 3-Ketopimeloyl-[acp] methyl ester. Glutaryl-[acp] methyl ester + Malonyl-[acyl-carrier protein] <=> 3-Ketopimeloyl-[acp] methyl ester + CO2 + Acyl-carrier protein (R10119, EC 2.3.1.179). Catalysed by 3-oxoacyl-[acyl-carrier-protein] synthase II: fabF, FHG12_01540.
Step 7: 3-Ketopimeloyl-[acp] methyl ester => 3-Hydroxypimeloyl-[acp] methyl ester. 3-Ketopimeloyl-[acp] methyl ester + NADPH + H+ <=> 3-Hydroxypimeloyl-[acp] methyl ester + NADP+ (R10120, EC 1.1.1.100). Catalysed by 3-oxoacyl-[acyl-carrier protein] reductase: fabG, FHG12_07385, FHG12_19510.
Step 8: 3-Hydroxypimeloyl-[acp] methyl ester => Enoylpimeloyl-[acp] methyl ester. Reaction R10121. No gene is listed for this step.
Step 9: Enoylpimeloyl-[acp] methyl ester => Pimeloyl-[acyl-carrier protein] methyl ester. Enoylpimeloyl-[acp] methyl ester + NADPH + H+ <=> Pimeloyl-[acyl-carrier protein] methyl ester + NADP+ (R10122, EC 1.3.1.10). Catalysed by enoyl-[acyl-carrier protein] reductase I: FHG12_03940.
Step 10: Pimeloyl-[acyl-carrier protein] methyl ester => Pimeloyl-[acyl-carrier protein]. Reaction R09725. No gene is listed for this step.

Further reactions
* 8-Amino-7-(carboxyamino)nonanoate => Dethiobiotin. 8-Amino-7-(carboxyamino)nonanoate + ATP <=> Dethiobiotin + ADP + Orthophosphate (R12934, EC 6.3.3.3). Catalysed by dethiobiotin synthetase: bioD.
* Biotin => Biotinyl-5'-AMP. ATP + Biotin <=> Diphosphate + Biotinyl-5'-AMP (R01074, EC 6.3.4.15). Catalysed by BirA family transcriptional regulator, biotin operon repressor / biotin---[acetyl-CoA-carboxylase] ligase: FHG12_12575.
* Biotinyl-5'-AMP => Holo-[carboxylase]. Biotinyl-5'-AMP + Apo-[carboxylase] <=> AMP + Holo-[carboxylase] (R05145, EC 6.3.4.15). Catalysed by BirA family transcriptional regulator, biotin operon repressor / biotin---[acetyl-CoA-carboxylase] ligase: FHG12_12575.

Modules complete in this genome
* Biotin biosynthesis, pimeloyl-ACP/CoA => biotin (M00123)
